Pathway: Starch and sucrose metabolism - Telluria mixta
KEGG pathway tmj00500
Organism: Telluria mixta (Prokaryotes > Bacteria > Betaproteobacteria > Telluria)
Derived from the reference map by orthology, which does not show that the pathway is active here.
Class: Metabolism > Carbohydrate metabolism

[Reactions]
* Amylose <=> Starch (R02110, EC 2.4.1.18). Catalysed by 1,4-alpha-glucan branching enzyme: P0M04_04225.
* D-Glucose 1-phosphate => UDP-glucose. UTP + D-Glucose 1-phosphate <=> Diphosphate + UDP-glucose (R00289, EC 2.7.7.9). Catalysed by UTP--glucose-1-phosphate uridylyltransferase: galU (P0M04_21660).
* D-Glucose 1-phosphate <=> D-Glucose 6-phosphate (R08639, EC 5.4.2.2). Catalysed by phosphoglucomutase: P0M04_14050; phosphomannomutase / phosphoglucomutase: P0M04_12990.
* D-Glucose 1-phosphate => CDP-glucose. CTP + D-Glucose 1-phosphate <=> Diphosphate + CDP-glucose (R00956, EC 2.7.7.33). Catalysed by glucose-1-phosphate cytidylyltransferase: rfbF (P0M04_05480).
* D-Glucose => D-Glucose 6-phosphate. ATP + D-Glucose <=> ADP + D-Glucose 6-phosphate (R00299, EC 2.7.1.2). Catalysed by glucokinase: P0M04_02400, P0M04_14080, glk (P0M04_14140), P0M04_14510, glk (P0M04_21030), P0M04_25535, P0M04_29145, glk (P0M04_30175).
* alpha,alpha-Trehalose => D-Glucose + beta-D-Glucose 1-phosphate. alpha,alpha-Trehalose + Orthophosphate <=> D-Glucose + beta-D-Glucose 1-phosphate (R02727, EC 2.4.1.64). Catalysed by alpha,alpha-trehalose phosphorylase: P0M04_01545.
* beta-D-Glucose 1-phosphate <=> D-Glucose 6-phosphate (R11310, EC 5.4.2.6). Catalysed by beta-phosphoglucomutase: pgmB (P0M04_01540).
* D-Glucose 6-phosphate <=> D-Fructose 6-phosphate (R00771, EC 5.3.1.9). Catalysed by glucose-6-phosphate isomerase: pgi (P0M04_15645).
* Cellobiose => D-Glucose. Cellobiose + H2O <=> 2 D-Glucose (R00306, EC 3.2.1.21). Catalysed by beta-glucosidase: P0M04_04360, P0M04_07685, P0M04_15800, P0M04_20975, P0M04_21025, P0M04_22505, P0M04_23460, P0M04_23535, P0M04_24330, P0M04_24810, P0M04_25530, P0M04_29765, P0M04_31905; beta-glucosidase: P0M04_23520, P0M04_23865, P0M04_25525, P0M04_29140.
* Cellulose => Cellodextrin. Cellulose + H2O <=> Cellulose + Cellodextrin (R11307, EC 3.2.1.4). Catalysed by endoglucanase: P0M04_01160, P0M04_24895, P0M04_26850, P0M04_31630, P0M04_31635.
* Cellodextrin => Cellobiose + D-Glucose. Cellodextrin + (n-2) H2O <=> (n-2) D-Glucose + Cellobiose (R02887, EC 3.2.1.21). Catalysed by beta-glucosidase: P0M04_04360, P0M04_07685, P0M04_15800, P0M04_20975, P0M04_21025, P0M04_22505, P0M04_23460, P0M04_23535, P0M04_24330, P0M04_24810, P0M04_25530, P0M04_29765, P0M04_31905; beta-glucosidase: P0M04_23520, P0M04_23865, P0M04_25525, P0M04_29140.
* Cellodextrin <=> Cellobiose (R11308, EC 3.2.1.4). Catalysed by endoglucanase: P0M04_01160, P0M04_24895, P0M04_26850, P0M04_31630, P0M04_31635.
* Starch <=> Dextrin + Maltose (R02112, EC 3.2.1.1). Catalysed by alpha-amylase: P0M04_13840, P0M04_14055.
* Maltose => D-Glucose. Maltose + H2O <=> 2 D-Glucose (R00028, EC 3.2.1.20). Catalysed by alpha-glucosidase: P0M04_03985, P0M04_14135, P0M04_14515, P0M04_19785, P0M04_26145, P0M04_29740.
* Maltodextrin => Maltose. Maltodextrin + H2O <=> Maltose (R11262, EC 3.2.1.1). Catalysed by alpha-amylase: P0M04_13840, P0M04_14055.
* Sucrose => D-Glucose + D-Fructose. Sucrose + H2O <=> D-Fructose + D-Glucose (R00801, EC 3.2.1.20, 3.2.1.26). Catalysed by alpha-glucosidase: P0M04_03985, P0M04_14135, P0M04_14515, P0M04_19785, P0M04_26145, P0M04_29740; beta-fructofuranosidase: P0M04_20095.
* D-Fructose => D-Fructose 6-phosphate. ATP + D-Fructose <=> ADP + D-Fructose 6-phosphate (R00760, EC 2.7.1.4). Catalysed by fructokinase: P0M04_07705, P0M04_07715, P0M04_11080, P0M04_11090, P0M04_20105, P0M04_27370.
* Sucrose 6-phosphate => D-Fructose + D-Glucose 6-phosphate. Sucrose 6-phosphate + H2O <=> D-Fructose + D-Glucose 6-phosphate (R03921, EC 3.2.1.26). Catalysed by beta-fructofuranosidase: P0M04_20095.
* Sucrose => D-Fructose + Amylose. Sucrose + Amylose <=> D-Fructose + Amylose (R01823, EC 2.4.1.4). Catalysed by amylosucrase: P0M04_11075.
* Dextran <=> Isomaltose (R11309, EC 3.2.1.11). Catalysed by dextranase: P0M04_14470.
* beta-D-Glucoside => D-Glucose. beta-D-Glucoside + H2O <=> D-Glucose + ROH (R03527, EC 3.2.1.21). Catalysed by beta-glucosidase: P0M04_04360, P0M04_07685, P0M04_15800, P0M04_20975, P0M04_21025, P0M04_22505, P0M04_23460, P0M04_23535, P0M04_24330, P0M04_24810, P0M04_25530, P0M04_29765, P0M04_31905; beta-glucosidase: P0M04_23520, P0M04_23865, P0M04_25525, P0M04_29140.
